A KEGG organism pathway
Organism: Salvia miltiorrhiza (redroot sage) (Eukaryotes > Plants > Eudicots > Mint family)
The steps and any description are KEGG's general ones. This genome's genes are matched to them by orthology.
Only part of this genome's gene assignments is listed here.

Reactions:
  Paragloboside => IV4Gala-nLc4-Cer. UDP-D-galactose + Paragloboside <=> UDP + IV4Gala-nLc4-Cer (R11375, EC 2.4.1.228). Catalysed by lactosylceramide 4-alpha-galactosyltransferase: 130985554, 131013383, 131022624.

This pathway is Glycosphingolipid biosynthesis - lacto and neolacto series - Salvia miltiorrhiza (redroot sage).
KEGG pathway smil00601
Class: Metabolism > Glycan biosynthesis and metabolism
